A KEGG organism pathway
Organism: Xenia sp. Carnegie-2017 (soft corals) (Eukaryotes > Animals > other Eumetazoa > Cnidarians)
Projected from a reference pathway through KEGG orthologs, so not all of it need apply to this organism.
Only part of this genome's gene assignments is listed here.

## Interactions and regulation (reference wiring, genes placed by orthology)
* The complex of 124434238 [EEA1] + 124453295 [RAB5C] binds 124447123 [PIK3C3].
* The complex of 124453571 [DYNC1H] group (124453571 [DYNC1H], 124445678 [DYNC2H], 124439884 [DYNC1I], 124437001 [DYNC1LI]) + 124434890 [RAB7A] binds the complex of 124435646 [TUBA] group (124435646 [TUBA], 124439890 [TUBA], 124442055 [TUBA], 124447619 [TUBA], 124456527 [TUBA]) + 124436435 [TUBB] group (124436435 [TUBB], 124436436 [TUBB], 124436437 [TUBB], 124437051 [TUBB], 124437052 [TUBB], 124452575 [TUBB]).
* 124435646 [TUBA] group binds 124436435 [TUBB] group.

## Genes
* 124447123: phosphatidylinositol 3-kinase catalytic subunit type 3-like [K00914; EC 2.7.1.137]
* 124453224: 1-phosphatidylinositol 3-phosphate 5-kinase-like [K00921; EC 2.7.1.150]
* 124444883: LOW QUALITY PROTEIN: phosphatidylinositol 4,5-bisphosphate 3-kinase catalytic subunit beta isoform-like [K00922; EC 2.7.1.153]
* 124440163: alkaline phosphatase [K01077; EC 3.1.3.1]
* 124433597: cathepsin B-like [K01363; EC 3.4.22.1]
* 124435866: procathepsin L-like [K01365; EC 3.4.22.15]
* 124435867: procathepsin L-like isoform X1 [K01365; EC 3.4.22.15]
* 124435869: procathepsin L-like [K01365; EC 3.4.22.15]
* 124436940: LOW QUALITY PROTEIN: procathepsin L-like [K01365; EC 3.4.22.15]
* 124437290: procathepsin L-like [K01365; EC 3.4.22.15]
* 124438877: LOW QUALITY PROTEIN: dynamin-1-like [K01528; EC 3.6.5.5]
* 124433443: V-type H+-transporting ATPase subunit H [K02144]
* 124446515: V-type H+-transporting ATPase subunit A [K02145; EC 7.1.2.2]
* 124437559: V-type H+-transporting ATPase subunit d [K02146]
* 124443845: V-type H+-transporting ATPase subunit B [K02147]
* 124453623: V-type H+-transporting ATPase subunit C [K02148]
* 124442456: V-type H+-transporting ATPase subunit D [K02149]
* 124438338: V-type H+-transporting ATPase subunit E [K02150]
* 124440701: V-type H+-transporting ATPase subunit F [K02151]
* 124439628: V-type H+-transporting ATPase subunit G [K02152]
* 124444759: V-type H+-transporting ATPase subunit e [K02153]
* 124439940: V-type H+-transporting ATPase subunit a [K02154]
* 124446000: V-type H+-transporting ATPase 16kDa proteolipid subunit [K02155]
* 124440213: phosphatidylinositol 3-kinase regulatory subunit alpha-like [K02649]
* 124440588: V-type H+-transporting ATPase 21kDa proteolipid subunit [K03661]
* 124446504: V-type H+-transporting ATPase S1 subunit [K03662]
* 124451498: uncharacterized protein LOC124451498 [K03991]
* 124435527: ras-related protein Rac1-like [K04392]
* 124449557: ras-related C3 botulinum toxin substrate 1-like isoform X1 [K04392]
* 124449558: ras-related C3 botulinum toxin substrate 1 [K04392]
* 124447259: dynactin subunit 1-like [K04648]
* 124433452: cartilage oligomeric matrix protein-like [K04659]
* 124433531: cartilage oligomeric matrix protein-like isoform X1 [K04659]
* 124450119: cartilage oligomeric matrix protein-like [K04659]
* 124459626: cartilage oligomeric matrix protein-like isoform X1 [K04659]
* 124446350: cystic fibrosis transmembrane conductance regulator [K05031; EC 5.6.1.6]
* 124448043: actin, cytoplasmic-like [K05692]
* 124440783: integrin beta-2-like isoform X1 [K06464]
* 124434640: tetraspanin-36-like [K06497]
* 124453227: CD63 antigen-like [K06497]
* 124446333: serine-rich adhesin for platelets-like isoform X1 [K06528]
* 124440116: uncharacterized protein LOC124440116 [K06560]
* 124440117: uncharacterized protein LOC124440117 isoform X1 [K06560]
* 124440118: macrophage mannose receptor 1-like isoform X1 [K06560]
* 124435646: tubulin alpha-1D chain-like [K07374]
* 124439890: tubulin alpha-8 chain-like [K07374]
* 124442055: tubulin alpha-1A chain [K07374]
* 124447619: tubulin alpha-1A chain-like [K07374]
* 124456527: tubulin alpha-8 chain-like [K07374]
* 124436435: tubulin beta chain-like [K07375]
* 124436436: tubulin beta-4B chain-like [K07375]
* 124436437: tubulin beta chain [K07375]
* 124437051: tubulin beta-4 chain-like [K07375]
* 124437052: tubulin beta-4B chain-like [K07375]
* 124452575: tubulin beta chain-like [K07375]
* 124450716: ras-related protein Rab-27A-like isoform X1 [K07885]
* 124453295: ras-related protein Rab-5C-like [K07889]
* 124434890: ras-related protein rab7 [K07897; EC 3.6.5.2]
* 124436679: cytochrome b-245 light chain-like [K08009]
* 124434664: neutrophil cytosol factor 2-like [K08010]
* 124445393: calnexin-like [K08054]
* 124444230: phosphoinositide 3-kinase regulatory subunit 4-like isoform X1 [K08333; EC 2.7.11.1]
* 124453173: beclin-1-like [K08334]
* 124448015: autophagy protein 12-like isoform X1 [K08336]
* 124446889: ubiquitin-like modifier-activating enzyme ATG7 isoform X1 [K08337]
* 124439169: autophagy protein 5-like isoform X1 [K08339]
* 124436993: autophagy-related protein 8-like [K08341]
* 124444750: gamma-aminobutyric acid receptor-associated protein [K08341]
* 124444308: cysteine protease ATG4D-like [K08342; EC 3.4.22.-]
* 124447496: cysteine protease ATG4A-like isoform X1 [K08342; EC 3.4.22.-]
* 124445797: ubiquitin-like-conjugating enzyme ATG3 [K08343]
* 124444721: syntaxin-18-like [K08492]
* 124453663: synaptosomal-associated protein 25-like [K08508]
* 124438603: vesicle-associated membrane protein 7-like [K08515]
* 124447398: vesicle-associated membrane protein 7-like [K08515]
* 124438854: vesicle-trafficking protein SEC22b-like [K08517]
* 124452974: protein transport protein Sec61 subunit beta-like [K09481]
* 124442813: uncharacterized protein LOC124442813 isoform X1 [K10062]
* 124453571: LOW QUALITY PROTEIN: cytoplasmic dynein 1 heavy chain 1-like [K10413]
* 124445678: cytoplasmic dynein 2 heavy chain 1-like [K10414]
* 124439884: cytoplasmic dynein 1 intermediate chain 2-like [K10415]
* 124437001: cytoplasmic dynein 1 light intermediate chain 2-like [K10416]
* 124436875: cytoplasmic dynein 2 light intermediate chain 1-like isoform X1 [K10417]
* 124459061: dynein light chain roadblock-type 2 [K10419]
* 124442330: dynein light chain Tctex-type 1 [K10420]
* 124456024: dynactin subunit 2-like isoform X1 [K10424]
* 124439232: dynactin subunit 3-like [K10425]
* 124447652: dynactin subunit 4-like isoform X1 [K10426]
* 124445787: dynactin subunit 5-like [K10427]
* 124436219: dynactin subunit 6-like [K10428]
* 124453763: microtubule-associated proteins 1A/1B light chain 3A-like [K10435]
* 124440570: myeloperoxidase [K10789; EC 1.11.2.2]
* 124445904: protein transport protein Sec61 subunit alpha [K10956]
* 124452255: glutamyl aminopeptidase-like [K11140; EC 3.4.11.2]
* 124449314: hepatocyte growth factor-regulated tyrosine kinase substrate-like [K12182]
* 124434238: early endosome antigen 1-like [K12478]
* 124433818: nitric-oxide synthase, brain [K13240; EC 1.14.13.39]
* 124444871: synaptobrevin-1-like isoform X1 [K13504]
* 124444869: vesicle-associated membrane protein 3-like [K13505]
* 124444870: vesicle-associated membrane protein 3-like [K13505]
* 124454023: syntaxin-7-like isoform X1 [K13813]
* 124444143: alpha-centractin-like isoform X1 [K16575]
* 124442840: actin-related protein 10-like [K16576]
* 124446452: autophagy-related protein 16-1-like isoform X1 [K17890]
* 124445732: run domain Beclin-1-interacting and cysteine-rich domain-containing protein-like [K19330]
* 124439672: rab5 GDP\/GTP exchange factor-like [K20131]
* 124447388: oxysterol-binding protein-related protein 1-like [K20174]
* 124449416: vacuolar protein sorting-associated protein 11 homolog [K20179]
* 124439755: vacuolar protein sorting-associated protein 16 homolog [K20180]
* 124453680: vacuolar protein sorting-associated protein 18 homolog [K20181]
* 124434740: vacuolar protein sorting-associated protein 33A-like [K20182]
* 124452899: vam6\/Vps39-like protein [K20183]
* 124439697: LOW QUALITY PROTEIN: vacuolar protein sorting-associated protein 41 homolog [K20184]
* 124453345: vacuolar fusion protein MON1 homolog A-like isoform X1 [K20195]
* 124446805: UV radiation resistance-associated protein-like [K21249]
* 124440965: LOW QUALITY PROTEIN: NADPH oxidase 3-like [K21421; EC 1.-.-.-]
* 124442591: LOW QUALITY PROTEIN: cytochrome b-245 heavy chain-like [K21421; EC 1.-.-.-]
* 124456231: voltage-gated hydrogen channel 1-like [K22644]
* 124447972: vacuolar fusion protein CCZ1 homolog [K27045]
* 124439104: GTPase-activating protein and VPS9 domain-containing protein 1-like [K27566]

Name of this pathway: Phagosome - Xenia sp. Carnegie-2017 (soft corals)
KEGG pathway xen04145
Class: Cellular Processes > Transport and catabolism
